D-alanine biosynthesis in Pedococcus cremeus

Class: Amino-acid biosynthesis. Proteins placed by automatic annotation (unreviewed entries).

Sub-pathway: D-alanine from L-alanine
Step 1 of 1: alanine racemase (EC 5.1.1.1). Genes: SAMN05216199_4076 (A0A1H9XMR6)
  L-alanine = D-alanine [RHEA:20249]
